One carbon pool by folate - Thermophilibacter immobilis
KEGG pathway tio00670
Organism: Thermophilibacter immobilis (Prokaryotes > Bacteria > Actinomycetota > Thermophilibacter)
Projected from a reference pathway through KEGG orthologs, so not all of it need apply to this organism.
Only part of this genome's gene assignments is listed here.
Class: Metabolism > Metabolism of cofactors and vitamins

[C1-unit interconversion, prokaryotes (module M00140, partly present)]
Step 1: Tetrahydrofolate <=> 5,10-Methylenetetrahydrofolate. 5,10-Methylenetetrahydrofolate + Glycine + H2O <=> Tetrahydrofolate + L-Serine (R00945, EC 2.1.2.1). Catalysed by glycine hydroxymethyltransferase: INP52_00615.
Step 2: 5,10-Methylenetetrahydrofolate <=> 5,10-Methenyltetrahydrofolate. Reaction R01220.
Step 3: 5,10-Methenyltetrahydrofolate <=> 10-Formyltetrahydrofolate. 5,10-Methenyltetrahydrofolate + H2O <=> 10-Formyltetrahydrofolate + H+ (R01655, EC 3.5.4.9). Catalysed by methenyltetrahydrofolate cyclohydrolase: INP52_05800.
Step 4: 10-Formyltetrahydrofolate <=> Tetrahydrofolate. Tetrahydrofolate + Formate + ATP <=> ADP + Orthophosphate + 10-Formyltetrahydrofolate (R00943, EC 6.3.4.3). Catalysed by formate--tetrahydrofolate ligase: INP52_05805.

[Further reactions]
L-Methionine => S-Adenosyl-L-methionine. Orthophosphate + Diphosphate + S-Adenosyl-L-methionine <=> ATP + L-Methionine + H2O (R00177, EC 2.5.1.6). Catalysed by S-adenosylmethionine synthetase: INP52_06395.
5,10-Methylenetetrahydrofolate <=> Dihydrofolate. dUMP + 5,10-Methylenetetrahydrofolate <=> Dihydrofolate + dTMP (R02101, EC 2.1.1.45). Catalysed by thymidylate synthase: thyA (INP52_05760).
Dihydrofolate <=> Tetrahydrofolate. Tetrahydrofolate + NAD+ <=> Dihydrofolate + NADH + H+ (R00936, EC 1.5.1.3). Catalysed by dihydrofolate reductase: INP52_05765.
Dihydrofolate <=> Tetrahydrofolate. Tetrahydrofolate + NADP+ <=> Dihydrofolate + NADPH + H+ (R00939, EC 1.5.1.3). Catalysed by dihydrofolate reductase: INP52_05765.
Folinic acid => 5,10-Methenyltetrahydrofolate. ATP + Folinic acid + H+ <=> ADP + Orthophosphate + 5,10-Methenyltetrahydrofolate (R02301, EC 6.3.3.2). Catalysed by 5-formyltetrahydrofolate cyclo-ligase: INP52_05530.
5,10-Methenyltetrahydrofolate => Tetrahydrofolate. 5'-Phosphoribosylglycinamide + 5,10-Methenyltetrahydrofolate + H2O <=> 5'-Phosphoribosyl-N-formylglycinamide + Tetrahydrofolate (R04326, EC 2.1.2.2). Catalysed by phosphoribosylglycinamide formyltransferase 1: INP52_00195.
10-Formyltetrahydrofolate <=> Tetrahydrofolate. 10-Formyltetrahydrofolate + 5'-Phosphoribosylglycinamide <=> Tetrahydrofolate + 5'-Phosphoribosyl-N-formylglycinamide (R04325, EC 2.1.2.2). Catalysed by phosphoribosylglycinamide formyltransferase 1: INP52_00195.
10-Formyltetrahydrofolate <=> Tetrahydrofolate. 10-Formyltetrahydrofolate + 1-(5'-Phosphoribosyl)-5-amino-4-imidazolecarboxamide <=> Tetrahydrofolate + 1-(5'-Phosphoribosyl)-5-formamido-4-imidazolecarboxamide (R04560, EC 2.1.2.3). Catalysed by phosphoribosylaminoimidazolecarboxamide formyltransferase / IMP cyclohydrolase: purH (INP52_09490).
Folate => Tetrahydrofolate. Tetrahydrofolate + 2 NAD+ <=> Folate + 2 NADH + 2 H+ (R00937, EC 1.5.1.3). Catalysed by dihydrofolate reductase: INP52_05765.
Folate => Tetrahydrofolate. Tetrahydrofolate + 2 NADP+ <=> Folate + 2 NADPH + 2 H+ (R00940, EC 1.5.1.3). Catalysed by dihydrofolate reductase: INP52_05765.
Folate <=> Dihydrofolate. Dihydrofolate + NAD+ <=> Folate + NADH + H+ (R02235, EC 1.5.1.3). Catalysed by dihydrofolate reductase: INP52_05765.
Folate <=> Dihydrofolate. Dihydrofolate + NADP+ <=> Folate + NADPH + H+ (R02236, EC 1.5.1.3). Catalysed by dihydrofolate reductase: INP52_05765.
